Retinol metabolism - Phascolarctos cinereus (koala)
KEGG pathway pcw00830
Organism: Phascolarctos cinereus (koala) (Eukaryotes > Animals > Mammals > other Metatheria)
Projected from a reference pathway through KEGG orthologs, so not all of it need apply to this organism.
Class: Metabolism > Metabolism of cofactors and vitamins

Reactions:
- beta-Carotene => Retinal. beta-Carotene + Oxygen <=> 2 Retinal (R00032, EC 1.13.11.63). Catalysed by beta-carotene 15,15'-dioxygenase: BCO1 (110212705).
- Retinal => Retinoate. Retinal + NAD+ + H2O <=> Retinoate + NADH + H+ (R02123, EC 1.2.1.36). Catalysed by retinal dehydrogenase: ALDH1A2 (110205281), LOC110223863 (110223863), LOC110223801 (110223801), LOC110223822 (110223822), ALDH1A3 (110192524).
- Retinoate => all-trans-Retinoyl-beta-glucuronide. Retinoate + UDP-glucuronate <=> all-trans-Retinoyl-beta-glucuronide + UDP (R02902, EC 2.4.1.17). Catalysed by glucuronosyltransferase: 110201908, 110217405, 110198831, 110204147, 110204150, 110204146, 110204389.
- Retinoate => all-trans-18-Hydroxyretinoic acid. Retinoate + [Reduced NADPH---hemoprotein reductase] + Oxygen <=> all-trans-18-Hydroxyretinoic acid + [Oxidized NADPH---hemoprotein reductase] + H2O (R08390, EC 1.14.14.1, 1.14.14.-). Catalysed by cytochrome P450 family 1 subfamily A1: 110213927; cytochrome P450 family 2 subfamily A: 110203005; cytochrome P450 family 2 subfamily B: 110198215, 110198316, 110203819, 110204171; cytochrome P450 family 2 subfamily C: 110200601, 110215468, 110200600, 110213986, 110192769; cytochrome P450 family 3 subfamily A: 110201906, 110201914, 110201917, 110201912; long-chain fatty acid omega-monooxygenase: 110209309, 110209310; cytochrome P450 family 26 subfamily A: CYP26A1 (110192764); cytochrome P450 family 26 subfamily B: CYP26B1 (110218442); cytochrome P450 family 26 subfamily C: CYP26C1 (110192755).
- Retinoate => all-trans-5,6-Epoxyretinoic acid. Retinoate + NADPH + H+ + Oxygen <=> all-trans-5,6-Epoxyretinoic acid + NADP+ + H2O (R08391, EC 1.14.14.1, 1.14.14.-). Catalysed by cytochrome P450 family 2 subfamily A: 110203005; cytochrome P450 family 2 subfamily B: 110198215, 110198316, 110203819, 110204171; cytochrome P450 family 2 subfamily S1: CYP2S1 (110202396); cytochrome P450 family 3 subfamily A: 110201906, 110201914, 110201917, 110201912.
- Retinoate => all-trans-4-Hydroxyretinoic acid. Retinoate + [Reduced NADPH---hemoprotein reductase] + Oxygen <=> all-trans-4-Hydroxyretinoic acid + [Oxidized NADPH---hemoprotein reductase] + H2O (R08392, EC 1.14.14.1, 1.14.14.-). Catalysed by cytochrome P450 family 1 subfamily A1: 110213927; cytochrome P450 family 1 subfamily A2: 110213926; cytochrome P450 family 2 subfamily A: 110203005; cytochrome P450 family 2 subfamily B: 110198215, 110198316, 110203819, 110204171; cytochrome P450 family 2 subfamily C: 110200601, 110215468, 110200600, 110213986, 110192769; cytochrome P450 family 2 subfamily S1: CYP2S1; cytochrome P450 family 2 subfamily W1: 110202488; cytochrome P450 family 3 subfamily A: 110201906, 110201914, 110201917, 110201912; cytochrome P450 family 26 subfamily A: CYP26A1; cytochrome P450 family 26 subfamily B: CYP26B1; cytochrome P450 family 26 subfamily C: CYP26C1.
- Retinal => Retinoate. Retinal + Oxygen + H2O <=> Retinoate + Hydrogen peroxide (R02125, EC 1.2.3.1). Catalysed by aldehyde oxidase: LOC110207269 (110207269), AOX1 (110207271), LOC110197327 (110197327).
- 11-cis-Retinal <=> 11-cis-Retinol. 11-cis-Retinol + NAD+ <=> 11-cis-Retinal + NADH + H+ (R03048, EC 1.1.1.315, 1.1.1.-). Catalysed by 11-cis-retinol dehydrogenase / 3alpha-hydroxysteroid dehydrogenase: RDH5 (110210897); retinol dehydrogenase 10: RDH10 (110197262).
- 11-cis-Retinol => 11-cis-Retinyl palmitate. Palmitoyl-CoA + 11-cis-Retinol <=> CoA + 11-cis-Retinyl palmitate (R08381, EC 2.3.1.76). Catalysed by diacylglycerol O-acyltransferase 1: DGAT1 (110214325).
- 11-cis-Retinol => 11-cis-Retinyl palmitate. Palmitoylphosphatidylcholine + 11-cis-Retinol <=> 11-cis-Retinyl palmitate + 2-Acyl-sn-glycero-3-phosphocholine (R08389, EC 2.3.1.135). Catalysed by phosphatidylcholine-retinol O-acyltransferase: LRAT (110213622).
- 11-cis-Retinal <=> 11-cis-Retinol. 11-cis-Retinol + NADP+ <=> 11-cis-Retinal + NADPH + H+ (R08380, EC 1.1.1.-). Catalysed by retinol dehydrogenase 10: RDH10; retinol dehydrogenase 11: RDH11 (110220629).
- 9-cis-Retinol <=> 9-cis-Retinal. 9-cis-Retinol + NAD+ <=> 9-cis-Retinal + NADH + H+ (R08382, EC 1.1.1.315). Catalysed by 11-cis-retinol dehydrogenase / 3alpha-hydroxysteroid dehydrogenase: RDH5.
- 9-cis-Retinal => 9-cis-Retinoic acid. 9-cis-Retinal + Oxygen + H2O <=> 9-cis-Retinoic acid + Hydrogen peroxide (R08384, EC 1.2.3.1). Catalysed by aldehyde oxidase: LOC110207269, AOX1, LOC110197327.
- 9-cis-Retinal => 9-cis-Retinoic acid. 9-cis-Retinal + NAD+ + H2O <=> 9-cis-Retinoic acid + NADH + H+ (R08385, EC 1.2.1.36). Catalysed by retinal dehydrogenase: ALDH1A2, LOC110223863, LOC110223801, LOC110223822, ALDH1A3.
- 9-cis-Retinol <=> 9-cis-Retinal. 9-cis-Retinol + NADP+ <=> 9-cis-Retinal + NADPH + H+ (R08383, EC 1.1.1.-). Catalysed by dehydrogenase/reductase SDR family member 4: 110194438; retinol dehydrogenase 11: RDH11; retinol dehydrogenase 12: RDH12 (110220578).
- Retinol <=> Retinal. Retinol + NAD+ <=> Retinal + NADH + H+ (R02124, EC 1.1.1.1, 1.1.1.105). Catalysed by S-(hydroxymethyl)glutathione dehydrogenase / alcohol dehydrogenase: ADH5 (110223057); retinol dehydrogenase / 3alpha-hydroxysteroid dehydrogenase: DHRS9 (110211540); retinol dehydrogenase 16: RDH16 (110210954); 17beta-estradiol 17-dehydrogenase / all-trans-retinol dehydrogenase (NAD+) / 3alpha(17beta)-hydroxysteroid dehydrogenase (NAD+): 110211084; alcohol dehydrogenase 1/7: 110209668, 110204324, 110209846, 110204264, 110203899; all-trans-retinol dehydrogenase (NAD+): SDR16C5 (110221381).
- Retinol => Retinyl ester. Acyl-CoA + Retinol <=> CoA + Retinyl ester (R02366, EC 2.3.1.76). Catalysed by diacylglycerol O-acyltransferase 1: DGAT1; diacylglycerol O-acyltransferase 2-like protein 4: AWAT2 (110201013).
- Retinyl ester => Retinol. Retinyl palmitate + H2O <=> Retinol + Hexadecanoic acid (R02368, EC 3.1.1.-). Catalysed by patatin-like phospholipase domain-containing protein 4: PNPLA4 (110221518).
- Retinol <=> Retinyl palmitate. Palmitoyl-CoA + Retinol <=> CoA + Retinyl palmitate (R02367, EC 2.3.1.76). Catalysed by diacylglycerol O-acyltransferase 1: DGAT1; diacylglycerol O-acyltransferase 2-like protein 4: AWAT2.
- Retinol => all-trans-13,14-Dihydroretinol. all-trans-13,14-Dihydroretinol + Acceptor <=> Retinol + Reduced acceptor (R07163, EC 1.3.99.23). Catalysed by all-trans-retinol 13,14-reductase: 110196321, RETSAT (110196356).
- Retinol <=> Retinal. Retinol + NADP+ <=> Retinal + NADPH + H+ (R08379, EC 1.1.1.300, 1.1.1.-). Catalysed by short-chain dehydrogenase/reductase 3: DHRS3 (110198918); dehydrogenase/reductase SDR family member 4: 110194438; retinol dehydrogenase 8: 110197440, RDH8 (110214089), 110215940; retinol dehydrogenase 10: RDH10; retinol dehydrogenase 11: RDH11; retinol dehydrogenase 12: RDH12; retinol dehydrogenase 13: RDH13 (110220123).
- Retinol => Retinyl ester. Phosphatidylcholine + Retinol <=> 2-Acyl-sn-glycero-3-phosphocholine + Retinyl ester (R08387, EC 2.3.1.135). Catalysed by phosphatidylcholine-retinol O-acyltransferase: LRAT.
- Retinyl ester => 11-cis-Retinol. Retinyl ester + H2O <=> 11-cis-Retinol + Fatty acid (R08388, EC 3.1.1.64). Catalysed by retinoid isomerohydrolase / lutein isomerase: RPE65 (110212969).
- Retinol => all-trans-3,4-Didehydroretinol. Retinol + 2 Reduced adrenal ferredoxin + 2 H+ + Oxygen <=> all-trans-3,4-Didehydroretinol + 2 Oxidized adrenal ferredoxin + 2 H2O (R11952, EC 1.14.19.53). Catalysed by all-trans-retinol 3,4-desaturase: CYP27C1 (110194704).

Compounds on the reference map, across all species:
Retinal; Retinol; Retinoate; Rhodopsin; 11-cis-Retinol; Retinyl ester; beta-Carotene; 11-cis-Retinal; Retinyl palmitate; 11-cis-Retinyl palmitate; Bathorhodopsin; Lumirhodopsin; Metarhodopsin; Iodopsin; all-trans-Retinoyl-beta-glucuronide; all-trans-13,14-Dihydroretinol; 9-cis-Retinoic acid; all-trans-4-Hydroxyretinoic acid; all-trans-4-Oxoretinoic acid; all-trans-18-Hydroxyretinoic acid; all-trans-5,6-Epoxyretinoic acid; 9-cis-Retinal; 9-cis-Retinol; 4-Oxoretinol; all-trans-3,4-Didehydroretinol
